Folate Metabolism in Porphyromonas cangingivalis JCM 15983
Subsystem of EMBL GEMs Porphyromonas cangingivalis JCM 15983, a genome-scale metabolic model of Porphyromonas cangingivalis JCM 15983. It holds 15 reactions and 9 genes.
The model file names no subsystems; reactions are grouped by the subsystem or pathway that their identifiers have in BiGG, VMH, KEGG or MetaCyc, so a group may be only a fragment of its pathway.

1. Alkaline phosphatase  Dihydroneopterin (AKP1), EC 3.1.3.1
   2-Amino-4-hydroxy-6-(erythro-1,2,3-trihydroxypropyl)dihydropteridine triphosphate + 3 H2O -> Dihydroneopterin + 2 H+ + 3 Phosphate  (cytosol)
   Genes: WP_025838386.1

2. Formimidoyltransferase cyclodeaminase reversible (FTCD), EC 4.3.1.4
   2 H+ + 5forthf c -> 5,10-Methenyltetrahydrofolate + Ammonium  (cytosol)

3. Methenyltetrahydrofolate cyclohydrolase (MTHFC), EC 3.5.4.9
   H2O + 5,10-Methenyltetrahydrofolate <-> 10-Formyltetrahydrofolate + H+  (cytosol)
   Genes: WP_025838467.1 or WP_025838512.1

4. Methylenetetrahydrofolate dehydrogenase (NADP) (MTHFD), EC 1.5.1.5
   5,10-Methylenetetrahydrofolate + NADP+ <-> 5,10-Methenyltetrahydrofolate + NADPH  (cytosol)
   Genes: WP_025838467.1

5. Tetrahydrofolate aminomethyltransferase (THFAT), EC 2.1.2.10
   H2O + 5,10-Methenyltetrahydrofolate -> 5-Formyltetrahydrofolate + H+  (cytosol)
   Genes: WP_025837471.1

6. Aminomethyltransferase (FOMETRi), EC 2.1.2.10
   5-Formyltetrahydrofolate + H+ -> H2O + 5,10-Methenyltetrahydrofolate  (cytosol)
   Genes: WP_025837544.1 or WP_025838660.1

7. 5 formethyltetrahydrofolate cyclo ligase (FTHFCL), EC 6.3.3.2
   5-Formyltetrahydrofolate + ATP -> ADP + 5,10-Methenyltetrahydrofolate + Phosphate  (cytosol)
   Genes: WP_025838660.1

8. 5-Formyltetrahydrofolate (GLUFT), EC 2.1.2.5
   5-Formyltetrahydrofolate + L-Glutamate + H+ -> 5,6,7,8-Tetrahydrofolate + N-Formyl-L-glutamate  (cytosol)
   Genes: WP_025838514.1

9. Formate-tetrahydrofolate ligase (FTHFLi), EC 6.3.4.3
   ATP + Formate + 5,6,7,8-Tetrahydrofolate -> 10-Formyltetrahydrofolate + ADP + Phosphate  (cytosol)
   Genes: WP_025838467.1

10. Formimidoyltransferase cyclodeaminase (GLUFORT), EC 4.3.1.4
   L-Glutamate + 5forthf c <-> H+ + 5,6,7,8-Tetrahydrofolate + N-Formimidoyl-L-glutamate  (cytosol)
   Genes: WP_025838514.1

11. Glycolaldehyde dehydrogenase (GCALDD), EC 1.2.1.21
   Glycolaldehyde + H2O + NAD+ -> Glycolate + 2 H+ + NADH  (cytosol)

12. 2-amino-4-hydroxy-6-hydroxymethyldihydropteridine diphosphokinase (HPPK)
   ATP + 2 Amino 4 hydroxy 6 hydroxymethyl 7 8 dihydropteridine -> AMP + H+ + 2 Amino 4 hydroxy 6 hydroxymethyl 7 8 dihydropteridine diphosphate  (cytosol)
   Genes: WP_025839026.1

13. Dihydropteroate synthase (FOLD3), EC 2.5.1.15
   4-Aminobenzoate + 2 Amino 4 hydroxy 6 hydroxymethyl 7 8 dihydropteridine diphosphate -> Dihydropteroate + Diphosphate  (cytosol)

14. Dihydrofolate reductase (DHFOR2)
   7,8-Dihydrofolate + NADP+ <-> NADPH + Folate  (cytosol)
   Genes: WP_025839548.1

15. Folate reductase (FOLR2), EC 1.5.1.3
   NADPH + Folate -> 7,8-Dihydrofolate + NADP+  (cytosol)
   Genes: WP_025839548.1